MapMan bin: PS > photorespiration > glycine cleavage > T subunit
Species: Physcomitrium patens
Database: MapMan bin assignment (MapMan 3, cosmoss V1.6)
Identifier: 1.2.4.2
Parent bin: PS > photorespiration > glycine cleavage

Genes assigned to this bin (4):
Pp1s91_92V6.2, Pp1s13_438V6.1, Pp1s13_438V6.2, Pp1s91_92V6.1
